Organism: Chlamydomonas reinhardtii
Source: MapMan bin assignment (MapMan 3, JGI v5.5)

Genes assigned to this bin (1):
- CHLRE_17g739450v5 (uncharacterized protein)

MapMan bin: "DNA > synthesis/chromatin structure > histone;RNA > regulation of transcription > CCAAT box binding factor family, DR1"
Parent bin: "DNA > synthesis/chromatin structure > histone;RNA > regulation of transcription
